A KEGG organism pathway
Organism: Altererythrobacter epoxidivorans (Prokaryotes > Bacteria > Alphaproteobacteria > Altererythrobacter)
Genes are placed on KEGG's reference pathway by orthology. The organism may not use every step.

Reaction sequence 1
1. Acetyl-CoA + Oxaloacetate <=> Citrate. Citrate + CoA <=> Acetyl-CoA + H2O + Oxaloacetate (R00351, EC 2.3.3.1). Catalysed by citrate synthase: AMC99_01235.
2. Citrate <=> cis-Aconitate. Citrate <=> cis-Aconitate + H2O (R01325, EC 4.2.1.3). Catalysed by aconitate hydratase A / 2-methylisocitrate dehydratase: AMC99_00273.
3. cis-Aconitate <=> Isocitrate. Isocitrate <=> cis-Aconitate + H2O (R01900, EC 4.2.1.3). Catalysed by aconitate hydratase A / 2-methylisocitrate dehydratase: AMC99_00273.
4. Isocitrate => Glyoxylate. Isocitrate <=> Succinate + Glyoxylate (R00479, EC 4.1.3.1). Catalysed by isocitrate/methylisocitrate lyase: AMC99_01001.
5. Acetyl-CoA + Glyoxylate <=> (S)-Malate. (S)-Malate + CoA <=> Acetyl-CoA + H2O + Glyoxylate (R00472, EC 2.3.3.9). Catalysed by malate synthase: AMC99_00858.
6. (S)-Malate <=> Oxaloacetate. (S)-Malate + NAD+ <=> Oxaloacetate + NADH + H+ (R00342, EC 1.1.1.37). Catalysed by malate dehydrogenase: AMC99_01505.

Reaction sequence 2
1. Propanoyl-CoA => (S)-Methylmalonyl-CoA. ATP + Propanoyl-CoA + HCO3- <=> ADP + Orthophosphate + (S)-Methylmalonyl-CoA (R01859, EC 6.4.1.3). Catalysed by propionyl-CoA carboxylase alpha subunit: AMC99_00926; propionyl-CoA carboxylase beta subunit: AMC99_00919.
2. (S)-Methylmalonyl-CoA => (R)-Methylmalonyl-CoA. (R)-Methylmalonyl-CoA <=> (S)-Methylmalonyl-CoA (R02765, EC 5.1.99.1). Catalysed by methylmalonyl-CoA/ethylmalonyl-CoA epimerase: AMC99_00920.
3. (R)-Methylmalonyl-CoA <=> Succinyl-CoA (R00833, EC 5.4.99.2). Catalysed by methylmalonyl-CoA mutase: AMC99_00923.

Further reactions
* Acetyl-CoA => Acetoacetyl-CoA. 2 Acetyl-CoA <=> CoA + Acetoacetyl-CoA (R00238, EC 2.3.1.9). Catalysed by acetyl-CoA C-acetyltransferase: AMC99_01263, AMC99_02174, AMC99_02175, AMC99_02360.
* Acetoacetyl-CoA => (R)-3-Hydroxybutanoyl-CoA. (R)-3-Hydroxybutanoyl-CoA + NADP+ <=> Acetoacetyl-CoA + NADPH + H+ (R01977, EC 1.1.1.36). Catalysed by acetoacetyl-CoA reductase: AMC99_02393.
* (2S)-Ethylmalonyl-CoA <=> (2R)-Ethylmalonyl-CoA (R09979, EC 5.1.99.1). Catalysed by methylmalonyl-CoA/ethylmalonyl-CoA epimerase: AMC99_00920.
* 2-Phosphoglycolate => Glycolate. 2-Phosphoglycolate + H2O <=> Glycolate + Orthophosphate (R01334, EC 3.1.3.18). Catalysed by phosphoglycolate phosphatase: AMC99_01673, AMC99_01966.
* Glycine => L-Serine. 5,10-Methylenetetrahydrofolate + Glycine + H2O <=> Tetrahydrofolate + L-Serine (R00945, EC 2.1.2.1). Catalysed by glycine hydroxymethyltransferase: AMC99_01073.
* Hydroxypyruvate => D-Glycerate. D-Glycerate + NAD+ <=> Hydroxypyruvate + NADH + H+ (R01388, EC 1.1.1.26). Catalysed by glyoxylate reductase: AMC99_01267.
* Glycine => Ammonia. Glycine + Tetrahydrofolate + NAD+ <=> 5,10-Methylenetetrahydrofolate + Ammonia + CO2 + NADH + H+ (R01221, EC 1.4.1.27). Catalysed by glycine cleavage system P protein (glycine dehydrogenase) subunit 1: AMC99_00339; glycine cleavage system P protein (glycine dehydrogenase) subunit 2: AMC99_00340; dihydrolipoyl dehydrogenase: AMC99_01173, AMC99_01509; glycine cleavage system T protein (aminomethyltransferase): AMC99_00337; glycine cleavage system H protein: AMC99_00338, AMC99_00773.
* Formate <=> CO2. Formate + NAD+ <=> H+ + CO2 + NADH (R00519, EC 1.17.1.9). Catalysed by formate dehydrogenase major subunit: AMC99_00158; formate dehydrogenase iron-sulfur subunit: AMC99_00156; formate dehydrogenase subunit delta: AMC99_00159; formate dehydrogenase subunit gamma: AMC99_00155.
* Glycolate <=> Glyoxylate. Glycolate + NAD+ <=> Glyoxylate + NADH + H+ (R00717, EC 1.1.1.26). Catalysed by glyoxylate reductase: AMC99_01267.
* L-Glutamate => L-Glutamine. ATP + L-Glutamate + Ammonia <=> ADP + Orthophosphate + L-Glutamine (R00253, EC 6.3.1.2). Catalysed by glutamine synthetase: AMC99_01893.
* Acetate => Acetyl-CoA. ATP + Acetate + CoA <=> AMP + Diphosphate + Acetyl-CoA (R00235, EC 6.2.1.1). Catalysed by acetyl-CoA synthetase: AMC99_00513.
* 4-Hydroxy-2-oxoglutarate <=> Pyruvate + Glyoxylate (R00470, EC 4.1.3.42). Catalysed by 2-dehydro-3-deoxyphosphogluconate aldolase / (4S)-4-hydroxy-2-oxoglutarate aldolase: AMC99_02037.
* N-Formylderivatives => Formate. 10-Formyltetrahydrofolate + H2O <=> Formate + Tetrahydrofolate (R00944, EC 3.5.1.10). Catalysed by formyltetrahydrofolate deformylase: AMC99_00017.
* N-Formylderivatives => Formate. L-Formylkynurenine + H2O <=> Formate + L-Kynurenine (R01959, EC 3.5.1.9). Catalysed by arylformamidase: AMC99_02749.

This pathway is Glyoxylate and dicarboxylate metabolism - Altererythrobacter epoxidivorans.
KEGG pathway aep00630
Class: Metabolism > Carbohydrate metabolism

Modules complete in this genome
* Glyoxylate cycle (M00012)
* Propanoyl-CoA metabolism, propanoyl-CoA => succinyl-CoA (M00741)
* Glycine cleavage system (M00621)
